Organism: Sorghum bicolor
Source: MapMan bin assignment (PLAZA 5.0)

Genes assigned to this bin (5):
- LOC110431862 (putative transporter arsB)
- LOC8059699 (putative transporter arsB)
- LOC8062841 (putative transporter arsB)
- LOC8071382 (putative transporter arsB)
- LOC8078035 (putative transporter arsB)

MapMan bin: Solute transport > carrier-mediated transport > IT superfamily > putative silicon efflux transporter (LSI2)
Identifier: 24.2.7.2
Parent bin: Solute transport > carrier-mediated transport > IT superfamily
